Pathway: Peroxisome - Mycolicibacterium alvei
KEGG pathway malv04146
Organism: Mycolicibacterium alvei (Prokaryotes > Bacteria > Actinomycetota > Mycolicibacterium)
Projected from a reference pathway through KEGG orthologs, so not all of it need apply to this organism.
Only part of this genome's gene assignments is listed here.
Class: Cellular Processes > Transport and catabolism

[Genes]
  MALV_22340: isocitrate dehydrogenase, NADP-dependent [K00031; EC 1.1.1.42]
  MALV_01110: acyl-CoA oxidase [K00232; EC 1.3.3.6]
  MALV_02210: flavoprotein [K00803; EC 2.5.1.26]
  MALV_18160: hydroxymethylglutaryl-CoA lyase [K01640; EC 4.1.3.4]
  mcr (MALV_21090): alpha-methylacyl-CoA racemase [K01796; EC 5.1.99.4]
  MALV_44560: alpha-methylacyl-CoA racemase [K01796; EC 5.1.99.4]
  MALV_48860: alpha-methylacyl-CoA racemase [K01796; EC 5.1.99.4]
  MALV_03030: long-chain-fatty-acid--CoA ligase [K01897; EC 6.2.1.3]
  MALV_17280: hypothetical protein [K01897; EC 6.2.1.3]
  MALV_35790: hypothetical protein [K01897; EC 6.2.1.3]
  MALV_51830: acyl-CoA synthetase [K01897; EC 6.2.1.3]
  nudC (MALV_18840): NADH pyrophosphatase [K03426; EC 3.6.1.22]
  MALV_10690: catalase-related peroxidase [K03781; EC 1.11.1.6]
  katA (MALV_22780): catalase [K03781; EC 1.11.1.6]
  sodA (MALV_38320): superoxide dismutase [Mn] [K04564; EC 1.15.1.1]
  sodC (MALV_28760): superoxide dismutase [Cu-Zn] [K04565; EC 1.15.1.1]
